ecModel (Yeast-Species-GEMs, ec_Saccharomyces_cerevisiae_GEM): N-Glycan biosynthesis
Organism: Saccharomyces cerevisiae S288C
3 reactions and 3 genes.

- GDP-alpha-D-mannose + N,N'-diacetylchitobiosyldiphosphodolichol + 3.9179e-06 prot_P16661 → beta-D-mannosyldiacetylchitobiosyldiphosphodolichol + GDP in the cytoplasm. beta-1,4 mannosyltransferase (No1), encoded by ALG1 [YBR110W].
- CTP + dolichol + 1.3889e-05 prot_P20048 → CDP + dolichyl phosphate + H+ in the cytoplasm. dolichol kinase (No1), encoded by SEC59 [YMR013C].
- dolichyl phosphate [cytoplasm] + GDP-alpha-D-mannose [cytoplasm] + 3.9179e-06 prot_P14020 [cytoplasm] → dolichyl D-mannosyl phosphate [endoplasmic reticulum] + GDP [cytoplasm]. dolichyl-phosphate D-mannosyltransferase (No1), encoded by DPM1 [YPR183W].

Genes: ALG1, SEC59, DPM1